L-leucine biosynthesis in Veronia pacifica

Class: Amino-acid biosynthesis. Proteins placed by automatic annotation (unreviewed entries).

Sub-pathway: L-leucine from 3-methyl-2-oxobutanoate
Step 2 of 4: 3-isopropylmalate dehydratase (EC 4.2.1.33). Genes: leuD (A8L45_03990, A0A1C3EQ28)
  (2R,3S)-3-isopropylmalate = (2S)-2-isopropylmalate [RHEA:32287]
Step 3 of 4: 3-isopropylmalate dehydrogenase (EC 1.1.1.85). Genes: leuB (A8L45_04000, A0A1C3EQ17)
  (2R,3S)-3-isopropylmalate + NAD(+) = 4-methyl-2-oxopentanoate + CO2 + NADH [RHEA:32271]
Step 4 of 4: branched-chain-amino-acid transaminase (EC 2.6.1.42). Genes: ilvE (A8L45_14360, A0A1C3EFK8)
  L-leucine + 2-oxoglutarate = 4-methyl-2-oxopentanoate + L-glutamate [RHEA:18321]
  L-valine + 2-oxoglutarate = 3-methyl-2-oxobutanoate + L-glutamate [RHEA:24813]
  L-isoleucine + 2-oxoglutarate = (S)-3-methyl-2-oxopentanoate + L-glutamate [RHEA:24801]
